# DNA replication - Candidatus Chromulinivorax destructor
KEGG pathway cdes03030
Organism: Candidatus Chromulinivorax destructor (Prokaryotes > Bacteria > Bacteria incertae sedis > Chromulinivorax)
Derived from the reference map by orthology, which does not show that the pathway is active here.
Only part of this genome's gene assignments is listed here.
Class: Genetic Information Processing > Replication and repair

## Genes
  dnaB (C0J27_00485): replicative DNA helicase [K02314; EC 5.6.2.3]
  dnaG (C0J27_03795): DNA primase [K02316; EC 2.7.7.101]
  dnaN (C0J27_00425): DNA polymerase III subunit beta [K02338; EC 2.7.7.7]
  dnaX (C0J27_04815): DNA polymerase III subunit gamma/tau [K02343; EC 2.7.7.7]
